Adenosylcobalamin biosynthesis in Paroceanicella profunda

Class: Cofactor biosynthesis. Proteins placed by automatic annotation (unreviewed entries).

Sub-pathway: cob(II)yrinate a,c-diamide from precorrin-2 (aerobic route)
Step 9 of 10: hydrogenobyrinic acid a,c-diamide synthase (glutamine-hydrolyzing) (EC 6.3.5.9). Genes: cobB (FDP22_00725, A0A5B8FSZ6)
  hydrogenobyrinate + 2 L-glutamine + 2 ATP + 2 H2O = hydrogenobyrinate a,c-diamide + 2 L-glutamate + 2 ADP + 2 phosphate + 2 H(+) [RHEA:12544]

Sub-pathway: cob(II)yrinate a,c-diamide from sirohydrochlorin (anaerobic route)
Step 6 of 10: cobalt-precorrin-5B (C(1))-methyltransferase (EC 2.1.1.195). Genes: cbiD (FDP22_00715, A0A5B8FVS4)
  Co-precorrin-5B + S-adenosyl-L-methionine = Co-precorrin-6A + S-adenosyl-L-homocysteine [RHEA:26285]

Sub-pathway: adenosylcobalamin from cob(II)yrinate a,c-diamide
Step 2 of 7: corrinoid adenosyltransferase (EC 2.5.1.17). Genes: cobO (FDP22_04780, A0A5B8FS26), FDP22_10675 (A0A5B8FZI9)
  2 cob(II)alamin + reduced [electron-transfer flavoprotein] + 2 ATP = 2 adenosylcob(III)alamin + 2 triphosphate + oxidized [electron-transfer flavoprotein] + 3 H(+) [RHEA:28671]
  2 cob(II)yrinate a,c diamide + reduced [electron-transfer flavoprotein] + 2 ATP = 2 adenosylcob(III)yrinate a,c-diamide + 2 triphosphate + oxidized [electron-transfer flavoprotein] + 3 H(+) [RHEA:11528]
Step 5 of 7: adenosylcobinamide-phosphate guanylyltransferase (EC 2.7.7.62); adenosylcobinamide kinase (EC 2.7.1.156). Genes: cobU (FDP22_07325, A0A5B8FS67)
  adenosylcob(III)inamide phosphate + GTP + H(+) = adenosylcob(III)inamide-GDP + diphosphate [RHEA:22712]
  adenosylcob(III)inamide + ATP = adenosylcob(III)inamide phosphate + ADP + H(+) [RHEA:15769]
  adenosylcob(III)inamide + GTP = adenosylcob(III)inamide phosphate + GDP + H(+) [RHEA:15765]
Step 7 of 7: adenosylcobinamide-GDP ribazoletransferase (EC 2.7.8.26). Genes: cobS (FDP22_02270, A0A5B8FTT3)
  alpha-ribazole + adenosylcob(III)inamide-GDP = adenosylcob(III)alamin + GMP + H(+) [RHEA:16049]
  alpha-ribazole 5'-phosphate + adenosylcob(III)inamide-GDP = adenosylcob(III)alamin 5'-phosphate + GMP + H(+) [RHEA:23560]

Not placed at a step:
Other members. Genes: FDP22_00710 (A0A5B8FFV9), FDP22_12915 (A0A5B8FI26), cobJ (FDP22_15340, A0A5B8FIA8), FDP22_15355 (A0A5B8FIF9), cobI (FDP22_15345, A0A5B8FIG1), cobD (FDP22_09645, A0A5B8FUF9), cobM (FDP22_15335, A0A5B8FW16), cobQ (FDP22_09635, A0A5B8G0U1), cbiE (FDP22_15350, A0A5B8G1G2)
